L4m_c (haecon-GEM): Nicotinate and nicotinamide metabolism
Organism: Haemonchus contortus
4 reactions and 2 genes.

1. MAR08791, EC 2.4.2.1
   H+ + nicotinamide + ribose-1-phosphate => nicotinamide ribonucleoside + Pi  (cytosol)
   Genes: V3C99_008499

2. MAR04265, EC 2.7.1.22
   ATP + nicotinamide ribonucleoside => ADP + H+ + nicotinamide D-ribonucleotide  (cytosol)
   Note: reaction added by gap filling

3. Nicotinamide-Nucleotide Adenylyltransferase, EC 2.7.4.6
   ATP + H+ + nicotinamide D-ribonucleotide => NAD+ + PPi  (cytosol)
   Genes: V3C99_004953

4. ATP:NAD+ 2'-phosphotransferase, EC 2.7.1.23
   ATP + NAD+ => ADP + H+ + NADP+  (cytosol)
   Note: reaction added by gap filling

Genes: V3C99_008499, V3C99_004953